Organism: Intrasporangium calvum DSM 43043, genome GCF_000184685.1 (Actinomycetota); 10 of 11 orthologous groups of one pathway present.

- PrsA, Phosphoribosylpyrophosphate synthetase (COG0462; EC 2.7.6.1): INTCA_RS04645 (WP_013491766.1, 326 aa), INTCA_RS08950 (WP_013492594.1, 329 aa)
  D-ribose 5-phosphate + ATP = 5-phospho-alpha-D-ribose 1-diphosphate + AMP + H(+)
- HisG, ATP phosphoribosyltransferase (COG0040; EC 2.4.2.17): INTCA_RS08245 (WP_013492454.1, 281 aa)
  1-(5-phospho-beta-D-ribosyl)-ATP + diphosphate = 5-phospho-alpha-D-ribose 1-diphosphate + ATP
- HisI2, Phosphoribosyl-ATP pyrophosphohydrolase (COG0140; EC 3.6.1.31): INTCA_RS08240 (WP_013492453.1, 87 aa)
  1-(5-phospho-beta-D-ribosyl)-ATP + H2O = 1-(5-phospho-beta-D-ribosyl)-5'-AMP + diphosphate + H(+)
- HisI1, Phosphoribosyl-AMP cyclohydrolase (COG0139; EC 3.5.4.19): INTCA_RS08295 (WP_013492464.1, 133 aa)
  1-(5-phospho-beta-D-ribosyl)-5'-AMP + H2O = 1-(5-phospho-beta-D-ribosyl)-5-[(5-phospho-beta-D-ribosylamino)methylideneamino]imidazole-4-carboxamide
- HisA, Phosphoribosylformimino-5-aminoimidazole carboxamide ribonucleotide (ProFAR) isomerase (COG0106; EC 5.3.1.16): INTCA_RS07810 (WP_013492371.1, 247 aa)
  1-(5-phospho-beta-D-ribosyl)-5-[(5-phospho-beta-D-ribosylamino)methylideneamino]imidazole-4-carboxamide = 5-[(5-phospho-1-deoxy-D-ribulos-1-ylimino)methylamino]-1-(5-phospho-beta-D-ribosyl)imidazole-4-carboxamide
- HisF, Imidazole glycerol-phosphate, synthase subunit (COG0107; EC 4.3.2.10): INTCA_RS08270 (WP_013492459.1, 261 aa)
  5-[(5-phospho-1-deoxy-D-ribulos-1-ylimino)methylamino]-1-(5-phospho-beta-D-ribosyl)imidazole-4-carboxamide + L-glutamine = D-erythro-1-(imidazol-4-yl)glycerol 3-phosphate + 5-amino-1-(5-phospho-beta-D-ribosyl)imidazole-4-carboxamide + L-glutamate + H(+)
- HisH, Imidazole glycerol-phosphate synthase, glutamine amidotransferase subunit (COG0118; EC 4.3.2.10): INTCA_RS07805 (WP_013492370.1, 214 aa)
  5-[(5-phospho-1-deoxy-D-ribulos-1-ylimino)methylamino]-1-(5-phospho-beta-D-ribosyl)imidazole-4-carboxamide + L-glutamine = D-erythro-1-(imidazol-4-yl)glycerol 3-phosphate + 5-amino-1-(5-phospho-beta-D-ribosyl)imidazole-4-carboxamide + L-glutamate + H(+)
- HisB2, Imidazole glycerol-phosphate dehydratase (COG0131; EC 4.2.1.19): INTCA_RS07800 (WP_013492369.1, 207 aa)
  D-erythro-1-(imidazol-4-yl)glycerol 3-phosphate = 3-(imidazol-4-yl)-2-oxopropyl phosphate + H2O
- HIS2, Histidinol phosphatase, PHP family (COG1387; EC 3.1.3.15): INTCA_RS15465 (WP_041307819.1, 348 aa)
  L-histidinol phosphate + H2O = L-histidinol + phosphate
- HisD, Histidinol dehydrogenase (COG0141; EC 1.1.1.23): INTCA_RS07790 (WP_013492367.1, 452 aa)
  L-histidinol + 2 NAD(+) + H2O = L-histidine + 2 NADH + 3 H(+)
Not found in this genome: HisB1/GmhB (COG0241)

Pathway or system: Histidine biosynthesis.
